A KEGG organism pathway
Organism: Chryseobacterium indoltheticum (Prokaryotes > Bacteria > Bacteroidota > Chryseobacterium)
Projected from a reference pathway through KEGG orthologs, so not all of it need apply to this organism.

Reactions
- beta-Alanine => Pantothenate. ATP + (R)-Pantoate + beta-Alanine <=> AMP + Diphosphate + Pantothenate (R02473, EC 6.3.2.1). Catalysed by pantoate--beta-alanine ligase: EG358_05630.
- L-Aspartate => beta-Alanine. L-Aspartate <=> beta-Alanine + CO2 (R00489, EC 4.1.1.11). Catalysed by aspartate 1-decarboxylase: EG358_17375.
- 3-Aminopropanal => beta-Alanine. 3-Aminopropanal + NAD+ + H2O <=> beta-Alanine + NADH + H+ (R00904, EC 1.2.1.3). Catalysed by aldehyde dehydrogenase (NAD+): EG358_13250.
- 4-Aminobutyraldehyde => 4-Aminobutanoate. 4-Aminobutyraldehyde + NAD+ + H2O <=> 4-Aminobutanoate + NADH + H+ (R02549, EC 1.2.1.3). Catalysed by aldehyde dehydrogenase (NAD+): EG358_13250.

The pathway described above: beta-Alanine metabolism - Chryseobacterium indoltheticum
KEGG pathway cil00410
Class: Metabolism > Metabolism of other amino acids
